Organism: [Actinobacillus] rossii. Proteins placed by automatic annotation (unreviewed entries).

Sub-pathway: CoA from (R)-pantothenate
Step 1 of 5: pantothenate kinase (EC 2.7.1.33). Genes: coaA (NCTC10801_00472, A0A380TNJ4)
  (R)-pantothenate + ATP = (R)-4'-phosphopantothenate + ADP + H(+) [RHEA:16373]
Step 3 of 5: phosphopantothenoylcysteine decarboxylase (EC 4.1.1.36); phosphopantothenate--cysteine ligase (CTP) (EC 6.3.2.5). Genes: coaBC (NCTC10801_00053, A0A380TN71)
  N-[(R)-4-phosphopantothenoyl]-L-cysteine + H(+) = (R)-4'-phosphopantetheine + CO2 [RHEA:16793]
  (R)-4'-phosphopantothenate + L-cysteine + CTP = N-[(R)-4-phosphopantothenoyl]-L-cysteine + CMP + diphosphate + H(+) [RHEA:19397]
Step 4 of 5: pantetheine-phosphate adenylyltransferase (EC 2.7.7.3). Genes: coaD (NCTC10801_00902, A0A380TNM3)
  (R)-4'-phosphopantetheine + ATP + H(+) = 3'-dephospho-CoA + diphosphate [RHEA:19801]
Step 5 of 5: dephospho-CoA kinase (EC 2.7.1.24). Genes: coaE (NCTC10801_00813, A0A380TQ84)
  3'-dephospho-CoA + ATP = ADP + CoA + H(+) [RHEA:18245]

Pathway: coenzyme A biosynthesis (cofactor biosynthesis) in [Actinobacillus] rossii.
